A KEGG organism pathway
Organism: Thermomicrobium roseum (Prokaryotes > Bacteria > Thermomicrobiota > Thermomicrobium)
Projected from a reference pathway through KEGG orthologs, so not all of it need apply to this organism.
Only part of this genome's gene assignments is listed here.

Reactions
L-Selenocysteine => L-Alanine + Hydrogen selenide. L-Selenocysteine + Reduced acceptor <=> Hydrogen selenide + L-Alanine + Acceptor (R03599, EC 4.4.1.16). Catalysed by cysteine desulfurase / selenocysteine lyase: trd_0378, trd_0717.
Hydrogen selenide => Selenophosphoric acid. ATP + Hydrogen selenide + H2O <=> AMP + Selenophosphoric acid + Orthophosphate (R03595, EC 2.7.9.3). Catalysed by selenide, water dikinase: selD (trd_1305).
L-Seryl-tRNA(Sec) + Selenophosphoric acid => L-Selenocysteinyl-tRNA(Sec). L-Seryl-tRNA(Sec) + Selenophosphoric acid <=> L-Selenocysteinyl-tRNA(Sec) + Orthophosphate (R08219, EC 2.9.1.1). Catalysed by L-seryl-tRNA(Ser) seleniumtransferase: selA (trd_0422).
L-Selenocysteine => L-Selenocystathionine. O-Phosphorylhomoserine + L-Selenocysteine <=> L-Selenocystathionine + Orthophosphate (R04944, EC 2.5.1.48). Catalysed by cystathionine gamma-synthase: trd_A0675.
Selenohomocysteine => L-Selenomethionine. Selenohomocysteine + 5-Methyltetrahydropteroyltri-L-glutamate <=> L-Selenomethionine + Tetrahydropteroyltri-L-glutamate (R09365, EC 2.1.1.13, 2.1.1.14). Catalysed by 5-methyltetrahydropteroyltriglutamate--homocysteine methyltransferase: metE (trd_1349); methionine synthase / methylenetetrahydrofolate reductase (NADH): trd_1049.
L-Selenomethionine => Methaneselenol. L-Selenomethionine + H2O <=> Methaneselenol + Ammonia + 2-Oxobutanoate (R04770, EC 4.4.1.11). Catalysed by methionine-gamma-lyase: trd_0392.
L-Selenomethionine => Selenomethionyl-tRNA(Met). ATP + L-Selenomethionine + tRNA(Met) <=> AMP + Diphosphate + Selenomethionyl-tRNA(Met) (R04773, EC 6.1.1.10). Catalysed by methionyl-tRNA synthetase: metG (trd_1530).
L-Selenocysteine => L-Selenocystathionine. O-Succinyl-L-homoserine + L-Selenocysteine <=> L-Selenocystathionine + Succinate (R04946, EC 2.5.1.48). Catalysed by cystathionine gamma-synthase: trd_A0675.

This pathway is Selenocompound metabolism - Thermomicrobium roseum.
KEGG pathway tro00450
Class: Metabolism > Metabolism of other amino acids
